Protein sumoylation in Illadopsis cleaveri

Class: Protein modification. Proteins placed by automatic annotation (unreviewed entries).

Other members. Genes: Nsmce2 (ILLCLE_R08587, A0A7L1BTR4), Pias2 (ILLCLE_R12633, A0A7L1C0C2), Uba2_0 (ILLCLE_R11233, A0A7L1C8J5)
